EMBL GEMs Chelatococcus sambhunathii DSM 18167: Nitrogen metabolism
Organism: Chelatococcus sambhunathii DSM 18167
7 reactions and 9 genes.
The model file names no subsystems; reactions are grouped by the subsystem or pathway that their identifiers have in BiGG, VMH, KEGG or MetaCyc, so a group may be only a fragment of its pathway.

- Allantoin + H2O => Allantoate + H+ in the cytosol. Allantoinase (EC 3.5.2.5), encoded by WP_055459451.1 or WP_055460799.1.
- CO2 + 5,10-Methylenetetrahydrofolate + NADH + Ammonium => Glycine + NAD+ + 5,6,7,8-Tetrahydrofolate in the cytosol. GLYCL 2 (EC 2.1.2.10), encoded by WP_055459248.1.
- CO2 + H2O <=> Carbonic acid in the cytosol. Carboxylic acid dissociation, encoded by WP_055459694.1.
- 2 H+ + Nitrate + 2 Reduced ferredoxin => H2O + Nitrite + 2 Oxidized ferredoxin in the cytosol. Ferredoxin-nitrate reductase (EC 1.7.7.2), encoded by WP_055460072.1.
- Ubiquinol-8 [cytosol] + Nitrate [periplasm] => Ubiquinone-8 [cytosol] + H2O [periplasm] + Nitrite [periplasm]. Nitrate reductase (Ubiquinol-8), encoded by WP_055458696.1 and WP_055458697.1 and WP_055458698.1.
- Menaquinol 8 [cytosol] + Nitrate [periplasm] => Menaquinone 8 [cytosol] + H2O [periplasm] + Nitrite [periplasm]. Nitrate reductase (Menaquinol-8) (periplasm) (EC 1.7.99.4), encoded by WP_055458696.1 and WP_055458697.1 and WP_055458698.1.
- 2 H+ + H2O + (-)-Ureidoglycolate => CO2 + Glyoxylate + 2 Ammonium in the cytosol. Ureidoglycolate hydrolase (EC 3.5.3.19), encoded by WP_055458725.1.

Genes: WP_055459451.1, WP_055460799.1, WP_055459248.1, WP_055459694.1, WP_055460072.1, WP_055458696.1, WP_055458697.1, WP_055458698.1, WP_055458725.1